Glycine biosynthesis in Lentilactobacillus sunkii DSM 19904

Class: Amino-acid biosynthesis. Proteins placed by automatic annotation (unreviewed entries).

Sub-pathway: glycine from L-serine
Step 1 of 1: glycine hydroxymethyltransferase (EC 2.1.2.1). Genes: glyA (FD17_GL001713, A0A0R1L9T0)
  (6R)-5,10-methylene-5,6,7,8-tetrahydrofolate + glycine + H2O = (6S)-5,6,7,8-tetrahydrofolate + L-serine [RHEA:15481]
